Glycine and Serine Metabolism in Actinoalloteichus cyanogriseus NRRL B 2194
Subsystem of EMBL GEMs Actinoalloteichus cyanogriseus NRRL B 2194, a genome-scale metabolic model of Actinoalloteichus cyanogriseus NRRL B 2194. It holds 8 reactions and 10 genes.
The model file names no subsystems; reactions are grouped by the subsystem or pathway that their identifiers have in BiGG, VMH, KEGG or MetaCyc, so a group may be only a fragment of its pathway.

- NADP+ + D-Serine <-> 2-Aminomalonate semialdehyde + H+ + NADPH in the cytosol. D-serine dehydrogenase, encoded by WP_026419608.1.
- NADP+ + L-Serine <-> 2-Aminomalonate semialdehyde + H+ + NADPH in the cytosol. L-serine dehydrogenase (EC 1.1.1.276), encoded by WP_026419608.1.
- 3-Phospho-D-glycerate + NAD+ -> 3-Phosphohydroxypyruvate + H+ + NADH in the cytosol. Phosphoglycerate dehydrogenase (EC 1.1.1.95), encoded by WP_026417151.1 or WP_026420644.1 or WP_051713151.1.
- 3-Phosphohydroxypyruvate + L-Glutamate -> 2-Oxoglutarate + O-Phospho-L-serine in the cytosol. Phosphoserine transaminase (EC 2.6.1.52), encoded by WP_030104313.1.
- H2O + O-Phospho-L-serine -> Phosphate + L-Serine in the cytosol. Phosphoserine phosphatase (L-serine) (EC 3.1.3.3), encoded by WP_026419599.1 or WP_030104072.1.
- L-Serine + 5,6,7,8-Tetrahydrofolate <-> Glycine + H2O + 5,10-Methylenetetrahydrofolate in the cytosol. Glycine hydroxymethyltransferase, reversible (EC 2.1.2.1), encoded by WP_026418877.1 or WP_030105510.1.
- L-Serine -> Ammonium + Pyruvate in the cytosol. L-serine deaminase (EC 4.3.1.19), encoded by WP_030104208.1.
- NAD+ + L-Threonine -> L-2-Amino-3-oxobutanoate + H+ + NADH in the cytosol. L-threonine dehydrogenase (EC 1.1.1.103), no gene assigned.

Genes: WP_026419608.1, WP_026418877.1, WP_030105510.1, WP_026417151.1, WP_026420644.1, WP_051713151.1, WP_030104313.1, WP_026419599.1, WP_030104072.1, WP_030104208.1